A KEGG organism pathway
Organism: Salegentibacter sp. T436 (Prokaryotes > Bacteria > Bacteroidota > Salegentibacter)
Derived from the reference map by orthology, which does not show that the pathway is active here.
Only part of this genome's gene assignments is listed here.

[Reaction sequence 1 (genes listed for only part of it)]
Step 1: D-Glucose 1-phosphate => UDP-glucose. Reaction R00289.
Step 2: UDP-glucose => Amylose. Reaction R00292.
Step 3: From the substrate of step 1: D-Glucose 1-phosphate => ADP-glucose. ATP + D-Glucose 1-phosphate <=> Diphosphate + ADP-glucose (R00948, EC 2.7.7.27). Catalysed by glucose-1-phosphate adenylyltransferase: glgC (AO058_02375).
Step 4: ADP-glucose => Amylose. ADP-glucose + Amylose <=> ADP + Amylose (R02421, EC 2.4.1.21). Catalysed by starch synthase: AO058_02370, AO058_05270.
Step 5: Amylose <=> Starch (R02110, EC 2.4.1.18). Catalysed by 1,4-alpha-glucan branching enzyme: AO058_02380.

[Further reactions]
* D-Glucose 1-phosphate <=> D-Glucose 6-phosphate (R08639, EC 5.4.2.2). Catalysed by phosphoglucomutase: AO058_14695.
* D-Glucose => D-Glucose 6-phosphate. ATP + D-Glucose <=> ADP + D-Glucose 6-phosphate (R00299, EC 2.7.1.2). Catalysed by glucokinase: AO058_02100, AO058_10075.
* beta-D-Glucose 1-phosphate <=> D-Glucose 6-phosphate (R11310, EC 5.4.2.6). Catalysed by beta-phosphoglucomutase: AO058_10150.
* D-Glucose 6-phosphate <=> D-Fructose 6-phosphate (R00771, EC 5.3.1.9). Catalysed by glucose-6-phosphate isomerase: pgi (AO058_03195).
* UDP-glucose + D-Glucose 6-phosphate => alpha,alpha'-Trehalose 6-phosphate. UDP-glucose + alpha-D-Glucose 6-phosphate <=> UDP + alpha,alpha'-Trehalose 6-phosphate (R02737, EC 2.4.1.15). Catalysed by trehalose 6-phosphate synthase/phosphatase: AO058_14790.
* alpha,alpha'-Trehalose 6-phosphate => alpha,alpha-Trehalose. alpha,alpha'-Trehalose 6-phosphate + H2O <=> alpha,alpha-Trehalose + Orthophosphate (R02778, EC 3.1.3.12). Catalysed by trehalose 6-phosphate synthase/phosphatase: AO058_14790.
* Cellobiose => D-Glucose. Cellobiose + H2O <=> 2 D-Glucose (R00306, EC 3.2.1.21). Catalysed by beta-glucosidase: AO058_00695, AO058_04545, AO058_07095.
* Cellulose => Cellodextrin. Cellulose + H2O <=> Cellulose + Cellodextrin (R11307, EC 3.2.1.4). Catalysed by endoglucanase: AO058_02900, AO058_04500, AO058_04505, AO058_07335.
* Cellodextrin => Cellobiose + D-Glucose. Cellodextrin + (n-2) H2O <=> (n-2) D-Glucose + Cellobiose (R02887, EC 3.2.1.21). Catalysed by beta-glucosidase: AO058_00695, AO058_04545, AO058_07095.
* Cellodextrin <=> Cellobiose (R11308, EC 3.2.1.4). Catalysed by endoglucanase: AO058_02900, AO058_04500, AO058_04505, AO058_07335.
* Starch => D-Glucose. Starch + H2O <=> D-Glucose + Starch (R01790, EC 3.2.1.3). Catalysed by glucan 1,4-alpha-glucosidase: AO058_03425.
* Starch <=> Dextrin + Maltose (R02112, EC 3.2.1.1). Catalysed by alpha-amylase: AO058_10120.
* Maltose => D-Glucose. Maltose + H2O <=> 2 D-Glucose (R00028, EC 3.2.1.20). Catalysed by alpha-glucosidase: AO058_02385.
* Maltose => D-Glucose + beta-D-Glucose 1-phosphate. Maltose + Orthophosphate <=> D-Glucose + beta-D-Glucose 1-phosphate (R01555, EC 2.4.1.8). Catalysed by maltose phosphorylase: AO058_10155.
* Dextrin => D-Glucose. Dextrin + H2O <=> D-Glucose + Dextrin (R01791, EC 3.2.1.3). Catalysed by glucan 1,4-alpha-glucosidase: AO058_03425.
* Maltodextrin => Maltose. Maltodextrin + H2O <=> Maltose (R11262, EC 3.2.1.1). Catalysed by alpha-amylase: AO058_10120.
* Sucrose => D-Glucose + D-Fructose. Sucrose + H2O <=> D-Fructose + D-Glucose (R00801, EC 3.2.1.20). Catalysed by alpha-glucosidase: AO058_02385.
* D-Fructose => D-Fructose 6-phosphate. ATP + D-Fructose <=> ADP + D-Fructose 6-phosphate (R00760, EC 2.7.1.4). Catalysed by fructokinase: AO058_02030.
* beta-D-Glucoside => D-Glucose. beta-D-Glucoside + H2O <=> D-Glucose + ROH (R03527, EC 3.2.1.21). Catalysed by beta-glucosidase: AO058_00695, AO058_04545, AO058_07095.

Name of this pathway: Starch and sucrose metabolism - Salegentibacter sp. T436
KEGG pathway salt00500
Class: Metabolism > Carbohydrate metabolism

[Modules complete in this genome]
* Glycogen biosynthesis, glucose-1P => glycogen/starch (M00854)
